One subsystem of Path2Models BMID000000142843, a genome-scale metabolic model of Burkholderia multivorans (strain ATCC 17616 / 249): 16 reactions and 24 genes.
The model assigns no subsystems; reactions are grouped by the KEGG pathway of their KEGG reaction, so a group may be only a fragment of its pathway. Arrows are two-way because the pipeline did not curate directions.

reaction | equation | compartment | EC | gene rule | PMID
D-glyceraldehyde-3-phosphate aldose-ketose-isomerase | glycerone phosphate <=> D-glyceraldehyde 3-phosphate | intracellular | 5.3.1.1 | BMULJ_02238 or MetaCyc_GIYO_2236_MONOMER | -
1D-myo-Inositol 3-phosphate phosphohydrolase | H2O + 1D-myo-inositol 3-phosphate(2-) <=> myo-inositol + phosphate | intracellular | 3.1.3.25 | BMULJ_02059 | -
myo-Inositol:NAD+ 2-oxidoreductase | H(+) + NADH(2-) + 2,4,6/3,5-pentahydroxycyclohexanone <=> myo-inositol + NAD(+) | intracellular | 1.1.1.18 | BMULJ_01354 or BMULJ_02649 | -
1D-myo-Inositol 4-phosphate phosphohydrolase | H2O + 1D-myo-inositol 4-phosphate(2-) <=> myo-inositol + phosphate | intracellular | 3.1.3.25 | BMULJ_02059 or MetaCyc_GIYO_2057_MONOMER | -
1D-myo-Inositol 1-phosphate phosphohydrolase | H2O + 1D-myo-inositol 1-phosphate(2-) <=> myo-inositol + phosphate | intracellular | 3.1.3.25 | BMULJ_02059 or MetaCyc_GIYO_2057_MONOMER | -
3-Oxopropanoate:NAD+ oxidoreductase (decarboxylating, CoA-acetylating) | CoA + 3-oxopropanoate + NAD(+) <=> NADH(2-) + CO(2) + acetyl-CoA(4-) | intracellular | 1.2.1.-, 1.2.1.18, 1.2.1.27 | BMULJ_01358 or BMULJ_03968 or BMULJ_04213 or BMULJ_04859 | -
3-Oxopropanoate:NADP+ oxidoreductase (decarboxylating, CoA-acetylating) | CO(2) + acetyl-CoA(4-) + NADPH <=> CoA + 3-oxopropanoate + NADP(+) | intracellular | 1.2.1.-, 1.2.1.18 | BMULJ_01358 or BMULJ_03968 or BMULJ_04213 or BMULJ_04859 | -
2-Deoxy-5-keto-D-gluconic acid 6-phosphate Dihydroxyacetone phosphate-lyase | 3-oxopropanoate + glycerone phosphate <=> 6-phosphonato-5-dehydro-2-deoxy-D-gluconate(3-) | intracellular | 4.1.2.13, 4.1.2.29 | - | -
ATP:5-dehydro-2-deoxy-D-gluconate 6-phosphotransferase | H(+) + 6-phosphonato-5-dehydro-2-deoxy-D-gluconate(3-) + ADP <=> 5-dehydro-2-deoxy-D-gluconate + ATP | intracellular | 2.7.1.92 | BMULJ_01349 or MetaCyc_GIYO_1349_MONOMER | -
5-Deoxy-glucuranate isomerase | 5-dehydro-2-deoxy-D-gluconate <=> 5-deoxy-D-glucuronate | intracellular | 5.3.1.-, 5.3.1.n1 | BMULJ_01346 | -
3D-(3,5/4)-Trihydroxycyclohexane-1,2-dione acylhydrolase (decyclizing) | H(+) + 3D-3,5/4-trihydroxycyclohexane-1,2-dione + H2O <=> H(+) + 5-deoxy-D-glucuronate | intracellular | 3.7.1.-, 3.7.1.n2 | BMULJ_01348 | -
D-chiro-inositol:NAD+ oxidoreductase | H(+) + NADH(2-) + 2D-2,3,5/4,6-pentahydroxycyclohexanone <=> 1D-chiro-inositol + NAD(+) | intracellular | 1.1.1.18, 1.1.1.n6 | BMULJ_01354 or BMULJ_02649 | -
1-Phosphatidyl-D-myo-inositol inositolphosphohydrolase | H2O + a 1-phosphatidyl-1D-myo-inositol <=> 1,2-diacyl-sn-glycerol + 1D-myo-inositol 1-phosphate(2-) | intracellular | 3.1.4.3, 4.6.1.13 | BMULJ_00283 or BMULJ_01106 or BMULJ_01327 or BMULJ_04234 or BMULJ_05254 or BMULJ_05436 | -
1-Phosphatidyl-1D-myo-inositol-4,5-bisphosphate inositoltrisphosphohydrolase | H2O + 1-phosphatidyl-1D-myo-inositol 3,4-bisphosphate <=> H(+) + 1D-myo-inositol 1,4,5-trisphosphate + 1,2-diacyl-sn-glycerol | intracellular | 3.1.4.11 | MetaCyc_GIYO_5432_MONOMER | -
2,4,6/3,5-Pentahydroxycyclohexanone hydro-lyase | H(+) + 3D-3,5/4-trihydroxycyclohexane-1,2-dione + H2O <=> 2,4,6/3,5-pentahydroxycyclohexanone | intracellular | 4.2.1.44 | BMULJ_01347 or BMULJ_01355 | -
R09952 | 2,4,6/3,5-pentahydroxycyclohexanone <=> 2D-2,3,5/4,6-pentahydroxycyclohexanone | intracellular | 5.3.99.-, 5.3.99.n1 | BMULJ_02648 | -

Subsystem: Inositol phosphate metabolism